EIF5A hypusination in Hanseniaspora osmophila

Class: Protein modification. Proteins placed by automatic annotation (unreviewed entries).

Member: deoxyhypusine monooxygenase (EC 1.14.99.29). Genes: LIA1 (AWRI3579_g2795, A0A1E5RB93)
  [eIF5A protein]-deoxyhypusine + AH2 + O2 = [eIF5A protein]-hypusine + A + H2O [RHEA:14101]
